Pathway: Polyketide sugar unit biosynthesis - Roseovarius faecimaris
KEGG pathway rom00523
Organism: Roseovarius faecimaris (Prokaryotes > Bacteria > Alphaproteobacteria > Roseovarius)
Projected from a reference pathway through KEGG orthologs, so not all of it need apply to this organism.
Class: Metabolism > Metabolism of terpenoids and polyketides

## dTDP-L-Rha biosynthesis, Glc-1P => dTDP-L-Rha (module M00793, complete in this genome)
1) D-Glucose 1-phosphate => dTDP-glucose. dTTP + D-Glucose 1-phosphate <=> Diphosphate + dTDP-glucose (R02328, EC 2.7.7.24). Catalysed by glucose-1-phosphate thymidylyltransferase: rfbA (EI983_00155).
2) dTDP-glucose => dTDP-4-oxo-6-deoxy-D-glucose. dTDP-glucose <=> dTDP-4-oxo-6-deoxy-D-glucose + H2O (R06513, EC 4.2.1.46). Catalysed by dTDP-glucose 4,6-dehydratase: rfbB (EI983_00165).
3) dTDP-4-oxo-6-deoxy-D-glucose <=> dTDP-4-dehydro-beta-L-rhamnose (R06514, EC 5.1.3.13). Catalysed by dTDP-4-dehydrorhamnose 3,5-epimerase: rfbC (EI983_00170).
4) dTDP-4-dehydro-beta-L-rhamnose => dTDP-L-rhamnose. dTDP-L-rhamnose + NADP+ <=> dTDP-4-dehydro-beta-L-rhamnose + NADPH + H+ (R02777, EC 1.1.1.133). Catalysed by dTDP-4-dehydrorhamnose reductase: rfbD (EI983_00150).

## Modules complete in this genome
dTDP-L-Rha biosynthesis, Glc-1P => dTDP-L-Rha (M00793)
